Organism: Cytobacillus gottheilii 1839, genome GCF_018582665.1 (Bacilli); 11 of 18 orthologous groups of one pathway present.

- GlpA, Glycerol-3-phosphate dehydrogenase (COG0578; EC 1.1.5.3): J1899_RS21700 (WP_214476679.1, 555 aa)
- GpsA, Glycerol-3-phosphate dehydrogenase (COG0240; EC 1.1.1.94): J1899_RS14215 (WP_214478850.1, 348 aa)
- GldA, Glycerol dehydrogenase (COG0371; EC 1.1.1.6): J1899_RS03020 (WP_214477472.1, 359 aa), J1899_RS10950 (WP_214478659.1, 401 aa)
- LldD, Isopentenyl-diphosphate delta-isomerase (COG1304; EC 5.3.3.2): J1899_RS14245 (WP_214474758.1, 352 aa), J1899_RS19095 (WP_214475954.1, 382 aa)
- Dxr, 1-deoxy-D-xylulose 5-phosphate reductoisomerase (COG0743; EC 1.1.1.267): J1899_RS09835 (WP_214478522.1, 380 aa)
- IspA, Geranylgeranyl pyrophosphate synthase (COG0142; EC 2.5.1.10): J1899_RS14170 (WP_214474737.1, 320 aa), J1899_RS14840 (WP_066443782.1, 296 aa)
- IspD, 2-C-methyl-D-erythritol 4-phosphate cytidylyltransferase (COG1211; EC 2.7.7.60): J1899_RS00595 (WP_066441637.1, 233 aa)
- IspE, 4-diphosphocytidyl-2-C-methyl-D-erythritol 2-phosphate synthase (COG1947; EC 2.7.1.148): J1899_RS00285 (WP_066441777.1, 289 aa)
- IspF, 2-C-methyl-D-erythritol 2,4-cyclodiphosphate synthase (COG0245; EC 4.6.1.12): J1899_RS00600 (WP_066441636.1, 160 aa)
- IspG, 4-hydroxy-3-methylbut-2-enyl diphosphate synthase IspG/GcpE (COG0821; EC 1.17.7.1;EC 1.17.7.3): J1899_RS15225 (WP_180320278.1, 373 aa)
- IspH, 4-Hydroxy-3-methylbut-2-enyl diphosphate reductase IspH (COG0761; EC 1.17.7.4): J1899_RS15275 (WP_214475017.1, 314 aa)
Not found in this genome: DAK1 (COG2376), PksG (COG3425), HMG1 (COG1257), ERG12 (COG1577), ERG8 (COG3890), MVD1 (COG3407), Idi (COG1443)

Pathway or system: Isoprenoid biosynthesis.
